superpathway of ammonia assimilation (plants)

Organism: Manihot esculenta
Source: CassavaCyc table of unknown date (computationally predicted pathway/genome database)

Identifier: PWY-3282
Synonyms: GS/GOGAT pathway
Pathway class: Ammonia Assimilation
Sub-pathways: ammonia assimilation cycle II; ammonia assimilation cycle I
Evidence in the reference record: curator inference

Summary (from the reference record of this pathway):
The primary nitrogen assimilation routes in photosynthetic eukaryotes and prokaryotes are nitrogen fixation, nitrate assimilation, and ammonia assimilation. Ammonia is liberated by photorespiration, protein and amino acid metabolism, and the breakdown of nitrogen transport compounds. The rate of ammonia generation during photorespiration is about 10 times the rate of nitrate assimilation. The ammonia released from photorespiration is immediately re-assimilated via the ammonia assimilation cycle. The net result of this cycle is the conversion of one molecule of ammonia to one molecule of glutamate at the expense of one ATP molecule. The pathway includes two steps catalyzed by glutamine synthetase (GS) and glutamate synthase (also known as glutamine oxoglutarate aminotansferase or GOGAT), and thus is often referred to as the GS/GOGAT pathway. Two types of GOGAT are known in photosynthetic organisms - NADH-dependent, and ferredoxin-dependent. NADH-GOGAT is found in the nucleus of vascular plants, fungi, and diatoms. The ferredoxin-dependent enzyme is only found in Cyanobacteria and photosynthetic eukaryotes. Plants possess both enzymes. An NADPH-dependent version of GOGAT is found in non-photosynthetic bacteria and archaea (see ammonia assimilation cycle III).

Reaction steps:
[ammonia assimilation cycle II]
1. ammonium + L-glutamate + ATP => H+ + L-glutamine + ADP + phosphate (EC 6.3.1.2; GLUTAMINESYN-RXN)
   enzyme: glutamine synthetase, encoded by Manes.01G119500, Manes.02G077900, Manes.03G186600, Manes.04G061000, Manes.08G013600, Manes.08G013700
2. 2-oxoglutarate + L-glutamine + 2 reduced ferredoxin [iron-sulfur] cluster + 2 H+ => 2 L-glutamate + 2 oxidized ferredoxin [iron-sulfur] cluster (EC 1.4.7.1; GLUTAMATE-SYNTHASE-FERREDOXIN-RXN)
   enzyme: glutamate synthase (ferredoxin), encoded by Manes.09G005600
[L-glutamate biosynthesis IV]
3. L-glutamine + 2-oxoglutarate + NADH + H+ => 2 L-glutamate + NAD+ (EC 1.4.1.14; GLUTAMATE-SYNTHASE-NADH-RXN)
   enzyme: glutamate synthase, encoded by Manes.06G159400, Manes.14G017100

Genes (9): Manes.01G119500, Manes.02G077900, Manes.03G186600, Manes.04G061000, Manes.08G013600, Manes.08G013700, Manes.09G005600, Manes.06G159400, Manes.14G017100
